# Amino sugar and nucleotide sugar metabolism - Falsirhodobacter algicola
KEGG pathway fap00520
Organism: Falsirhodobacter algicola (Prokaryotes > Bacteria > Alphaproteobacteria > Falsirhodobacter)
The steps and any description are KEGG's general ones. This genome's genes are matched to them by orthology.
Only part of this genome's gene assignments is listed here.
Class: Metabolism > Glycan biosynthesis and metabolism

## UDP-MurNAc biosynthesis, Fru-6P => UDP-MurNAc (module M00995, complete in this genome)
Step 1: D-Fructose 6-phosphate => D-Glucosamine 6-phosphate. L-Glutamine + D-Fructose 6-phosphate <=> L-Glutamate + D-Glucosamine 6-phosphate (R00768, EC 2.6.1.16). Catalysed by glutamine---fructose-6-phosphate transaminase (isomerizing): glmS (GR316_04115).
Step 2: D-Glucosamine 6-phosphate <=> alpha-D-Glucosamine 1-phosphate. alpha-D-Glucosamine 1-phosphate <=> D-Glucosamine 6-phosphate (R02060, EC 5.4.2.10). Catalysed by phosphoglucosamine mutase: GR316_00605.
Step 3: alpha-D-Glucosamine 1-phosphate => N-Acetyl-alpha-D-glucosamine 1-phosphate. Acetyl-CoA + alpha-D-Glucosamine 1-phosphate <=> CoA + N-Acetyl-alpha-D-glucosamine 1-phosphate (R05332, EC 2.3.1.157). Catalysed by bifunctional UDP-N-acetylglucosamine pyrophosphorylase / glucosamine-1-phosphate N-acetyltransferase: glmU (GR316_04110).
Step 4: N-Acetyl-alpha-D-glucosamine 1-phosphate => UDP-N-acetyl-alpha-D-glucosamine. UTP + N-Acetyl-alpha-D-glucosamine 1-phosphate <=> Diphosphate + UDP-N-acetyl-alpha-D-glucosamine (R00416, EC 2.7.7.23). Catalysed by bifunctional UDP-N-acetylglucosamine pyrophosphorylase / glucosamine-1-phosphate N-acetyltransferase: glmU.
Step 5: UDP-N-acetyl-alpha-D-glucosamine => UDP-N-acetyl-3-(1-carboxyvinyl)-D-glucosamine. Phosphoenolpyruvate + UDP-N-acetyl-alpha-D-glucosamine <=> UDP-N-acetyl-3-(1-carboxyvinyl)-D-glucosamine + Orthophosphate (R00660, EC 2.5.1.7). Catalysed by UDP-N-acetylglucosamine 1-carboxyvinyltransferase: murA (GR316_00970).
Step 6: UDP-N-acetyl-3-(1-carboxyvinyl)-D-glucosamine => UDP-N-acetylmuramate. UDP-N-acetylmuramate + NAD+ <=> UDP-N-acetyl-3-(1-carboxyvinyl)-D-glucosamine + NADH + H+ (R03191, EC 1.3.1.98). Catalysed by UDP-N-acetylmuramate dehydrogenase: murB (GR316_01240). Alternatively: UDP-N-acetylmuramate + NADP+ <=> UDP-N-acetyl-3-(1-carboxyvinyl)-D-glucosamine + NADPH + H+ (R03192, EC 1.3.1.98). Catalysed by UDP-N-acetylmuramate dehydrogenase: murB.

## UDP-Glc biosynthesis, Glc => UDP-Glc (module M00549, complete in this genome)
Step 1: alpha-D-Glucose => alpha-D-Glucose 6-phosphate. ATP + alpha-D-Glucose <=> ADP + alpha-D-Glucose 6-phosphate (R01786, EC 2.7.1.2). Catalysed by glucokinase: GR316_02500.
Step 2: alpha-D-Glucose 6-phosphate <=> D-Glucose 1-phosphate. D-Glucose 1-phosphate <=> alpha-D-Glucose 6-phosphate (R00959, EC 5.4.2.2). Catalysed by phosphoglucomutase: GR316_02495.
Step 3: D-Glucose 1-phosphate <=> UDP-glucose. UTP + D-Glucose 1-phosphate <=> Diphosphate + UDP-glucose (R00289, EC 2.7.7.9). Catalysed by UTP--glucose-1-phosphate uridylyltransferase: galU (GR316_07025).

## GDP-Man biosynthesis, Fru-6P => GDP-Man (module M01000, complete in this genome)
Step 1: D-Fructose 6-phosphate <=> D-Mannose 6-phosphate. D-Mannose 6-phosphate <=> D-Fructose 6-phosphate (R00772, EC 5.3.1.8). Catalysed by mannose-1-phosphate guanylyltransferase / mannose-6-phosphate isomerase: GR316_01790, GR316_01830.
Step 2: D-Mannose 6-phosphate <=> D-Mannose 1-phosphate (R01818, EC 5.4.2.8). Catalysed by phosphomannomutase: GR316_11760.
Step 3: D-Mannose 1-phosphate <=> GDP-mannose. GTP + D-Mannose 1-phosphate <=> Diphosphate + GDP-mannose (R00885, EC 2.7.7.13). Catalysed by mannose-1-phosphate guanylyltransferase / mannose-6-phosphate isomerase: GR316_01790, GR316_01830.

## UDP-GlcA/GalA biosynthesis, UDP-Glc => UDP-GlcA => UDP-GalA (module M00999, complete in this genome)
Step 1: UDP-glucose => UDP-glucuronate. UDP-glucose + H2O + 2 NAD+ <=> UDP-glucuronate + 2 NADH + 2 H+ (R00286, EC 1.1.1.22). Catalysed by UDPglucose 6-dehydrogenase: GR316_05245.
Step 2: UDP-glucuronate <=> UDP-D-galacturonate (R01385, EC 5.1.3.6). Catalysed by UDP-glucuronate 4-epimerase: GR316_09200.

## UDP-Galf biosynthesis, UDP-Glc => UDP-Galf (module M01004, complete in this genome)
Step 1: UDP-glucose <=> UDP-alpha-D-galactose (R00291, EC 5.1.3.2). Catalysed by UDP-glucose 4-epimerase: GR316_01745, galE (GR316_07285).
Step 2: UDP-alpha-D-galactose <=> UDP-alpha-D-galactofuranose (R00505, EC 5.4.99.9). Catalysed by UDP-galactopyranose mutase: GR316_07280.

## UDP-MurNAc biosynthesis, anhMurNAc => UDP-MurNAc (module M00996, partly present)
Step 1: 1,6-Anhydro-N-acetyl-beta-muramate => N-Acetylmuramic acid 6-phosphate. ATP + 1,6-Anhydro-N-acetyl-beta-muramate + H2O <=> ADP + N-Acetylmuramic acid 6-phosphate (R12755, EC 2.7.1.170). Catalysed by anhydro-N-acetylmuramic acid kinase: GR316_03350.
Step 2: N-Acetylmuramic acid 6-phosphate => N-Acetylmuramate. Reaction R11785.
Step 3: N-Acetylmuramate => N-Acetylmuramic acid alpha-1-phosphate. N-Acetylmuramate + ATP <=> N-Acetylmuramic acid alpha-1-phosphate + ADP (R11024, EC 2.7.1.221). Catalysed by N-acetylmuramate 1-kinase: tsaE (GR316_09155).
Step 4: N-Acetylmuramic acid alpha-1-phosphate => UDP-N-acetylmuramate. N-Acetylmuramic acid alpha-1-phosphate + UTP <=> UDP-N-acetylmuramate + Diphosphate (R11025, EC 2.7.7.99). Catalysed by N-acetyl-alpha-D-muramate 1-phosphate uridylyltransferase: GR316_09160.

## Further reactions
* UDP-glucuronate => UDP-D-xylose. UDP-glucuronate <=> UDP-D-xylose + CO2 (R01384, EC 4.1.1.35). Catalysed by UDP-glucuronate decarboxylase: GR316_01775.
* D-Glucosamine 6-phosphate => D-Fructose 6-phosphate. D-Glucosamine 6-phosphate + H2O <=> D-Fructose 6-phosphate + Ammonia (R00765, EC 3.5.99.6). Catalysed by glucosamine-6-phosphate deaminase: nagB (GR316_12845).
* N-Acetyl-D-glucosamine 6-phosphate => D-Glucosamine 6-phosphate. N-Acetyl-D-glucosamine 6-phosphate + H2O <=> D-Glucosamine 6-phosphate + Acetate (R02059, EC 3.5.1.25). Catalysed by N-acetylglucosamine-6-phosphate deacetylase: GR316_12850.
* N-Acetyl-D-glucosamine => N-Acetyl-alpha-D-glucosamine 1-phosphate. N-Acetyl-D-glucosamine + ATP <=> N-Acetyl-alpha-D-glucosamine 1-phosphate + ADP (R08968, EC 2.7.1.162, 2.7.1.-). Catalysed by N-acetylmuramate 1-kinase: tsaE.
* D-Glucosamine => D-Glucosamine 6-phosphate. ATP + D-Glucosamine <=> ADP + D-Glucosamine 6-phosphate (R01961, EC 2.7.1.8). Catalysed by glucosamine kinase: GR316_11630, GR316_12825.
* Chitobiose => N-Acetyl-D-glucosamine. Chitobiose + H2O <=> 2 N-Acetyl-D-glucosamine (R00022, EC 3.2.1.52). Catalysed by beta-N-acetylhexosaminidase: nagZ (GR316_04580).
* alpha-D-Glucose 6-phosphate <=> beta-D-Fructose 6-phosphate (R02740, EC 5.3.1.9). Catalysed by glucose-6-phosphate isomerase: GR316_03570.
* alpha-D-Glucose 6-phosphate <=> D-Fructose 6-phosphate (R13199, EC 5.3.1.9). Catalysed by glucose-6-phosphate isomerase: GR316_03570.
* D-Glucose 1-phosphate <=> ADP-glucose. ATP + D-Glucose 1-phosphate <=> Diphosphate + ADP-glucose (R00948, EC 2.7.7.27). Catalysed by glucose-1-phosphate adenylyltransferase: GR316_11375.
* D-Glucose 1-phosphate => dTDP-glucose. dTTP + D-Glucose 1-phosphate <=> Diphosphate + dTDP-glucose (R02328, EC 2.7.7.24). Catalysed by glucose-1-phosphate thymidylyltransferase: rfbA (GR316_09175).
* UDP-L-arabinose <=> UDP-L-arabinofuranose (R09009, EC 5.4.99.9). Catalysed by UDP-galactopyranose mutase: GR316_07280.
* D-Mannose => D-Mannose 6-phosphate. Protein N(pi)-phospho-L-histidine + D-Mannose <=> Protein histidine + D-Mannose 6-phosphate (R02630, EC 2.7.1.191). Catalysed by mannose PTS system EIIA component: GR316_09830.
* D-Fructose => D-Fructose 6-phosphate. ATP + D-Fructose <=> ADP + D-Fructose 6-phosphate (R00760, EC 2.7.1.4). Catalysed by fructokinase: GR316_00710.

## Modules complete in this genome
* UDP-Glc biosynthesis, Glc => UDP-Glc (M00549)
* UDP-GlcNAc biosynthesis, prokaryotes, Fru-6P => UDP-GlcNAc (M00909)
* UDP-MurNAc biosynthesis, Fru-6P => UDP-MurNAc (M00995)
* UDP-GlcA/GalA biosynthesis, UDP-Glc => UDP-GlcA => UDP-GalA (M00999)
* UDP-Galf biosynthesis, UDP-Glc => UDP-Galf (M01004)
* GDP-Man biosynthesis, Fru-6P => GDP-Man (M01000)
